# Starch and sucrose metabolism - Aquimarina rhodophyticola
KEGG pathway arho00500
Organism: Aquimarina rhodophyticola (Prokaryotes > Bacteria > Bacteroidota > Aquimarina)
Derived from the reference map by orthology, which does not show that the pathway is active here.
Only part of this genome's gene assignments is listed here.
Class: Metabolism > Carbohydrate metabolism

[Reactions]
* D-Glucose 6-phosphate <=> D-Fructose 6-phosphate (R00771, EC 5.3.1.9). Catalysed by glucose-6-phosphate isomerase: pgi (ACE939_13885).
* Cellulose => Cellodextrin. Cellulose + H2O <=> Cellulose + Cellodextrin (R11307, EC 3.2.1.4). Catalysed by endoglucanase: ACE939_05495.
* Cellodextrin <=> Cellobiose (R11308, EC 3.2.1.4). Catalysed by endoglucanase: ACE939_05495.
